Organism: Sphingobium terrigena. Proteins placed by automatic annotation (unreviewed entries).

Sub-pathway: N(2)-acetyl-L-ornithine from L-glutamate
Step 1 of 4: amino-acid N-acetyltransferase (EC 2.3.1.1); glutamate N-acetyltransferase (EC 2.3.1.35). Genes: argJ (D0Z70_09550, A0A418YT36)
  L-glutamate + acetyl-CoA = N-acetyl-L-glutamate + CoA + H(+) [RHEA:24292]
  N(2)-acetyl-L-ornithine + L-glutamate = N-acetyl-L-glutamate + L-ornithine [RHEA:15349]
Step 2 of 4: acetylglutamate kinase (EC 2.7.2.8). Genes: argB (D0Z70_11205, A0A418YSW2)
  N-acetyl-L-glutamate + ATP = N-acetyl-L-glutamyl 5-phosphate + ADP [RHEA:14629]
Step 3 of 4: N-acetyl-gamma-glutamyl-phosphate reductase (EC 1.2.1.38). Genes: argC (D0Z70_05010, A0A418YWD3)
  N-acetyl-L-glutamate 5-semialdehyde + phosphate + NADP(+) = N-acetyl-L-glutamyl 5-phosphate + NADPH + H(+) [RHEA:21588]
Step 4 of 4: acetylornithine transaminase (EC 2.6.1.11). Genes: argD (D0Z70_18765, A0A418YNH2)
  N(2)-acetyl-L-ornithine + 2-oxoglutarate = N-acetyl-L-glutamate 5-semialdehyde + L-glutamate [RHEA:18049]

Sub-pathway: carbamoyl phosphate from bicarbonate
Step 1 of 1: carbamoyl-phosphate synthase (glutamine-hydrolyzing) (EC 6.3.5.5). Genes: carA (D0Z70_04750, A0A418YW62)
  hydrogencarbonate + L-glutamine + 2 ATP + H2O = carbamoyl phosphate + L-glutamate + 2 ADP + phosphate + 2 H(+) [RHEA:18633]
  L-glutamine + H2O = L-glutamate + NH4(+) [RHEA:15889]
Step 1 of 1: carbamoyl-phosphate synthase (glutamine-hydrolyzing) (EC 6.3.5.5); carbamoyl-phosphate synthase (ammonia) (EC 6.3.4.16). Genes: carB (D0Z70_04740, A0A418YW81)
  hydrogencarbonate + L-glutamine + 2 ATP + H2O = carbamoyl phosphate + L-glutamate + 2 ADP + phosphate + 2 H(+) [RHEA:18633]
  hydrogencarbonate + NH4(+) + 2 ATP = carbamoyl phosphate + 2 ADP + phosphate + 2 H(+) [RHEA:18029]

Sub-pathway: L-arginine from L-ornithine and carbamoyl phosphate
Step 2 of 3: argininosuccinate synthase (EC 6.3.4.5). Genes: argG (D0Z70_10560, A0A418YSI7)
  L-citrulline + L-aspartate + ATP = 2-(N(omega)-L-arginino)succinate + AMP + diphosphate + H(+) [RHEA:10932]
Step 3 of 3: argininosuccinate lyase (EC 4.3.2.1). Genes: argH (D0Z70_11090, A0A418YST6)
  2-(N(omega)-L-arginino)succinate = fumarate + L-arginine [RHEA:24020]

Pathway: L-arginine biosynthesis (amino-acid biosynthesis) in Sphingobium terrigena.
